Organism: Seonamhaeicola marinus. Proteins placed by automatic annotation (unreviewed entries).

Sub-pathway: glutaryl-CoA from L-lysine
Step 6 of 6: dihydrolipoyllysine-residue succinyltransferase (EC 2.3.1.61). Genes: odhB (FUA24_14300, A0A5D0HU64)
  N(6)-[(R)-dihydrolipoyl]-L-lysyl-[protein] + succinyl-CoA = N(6)-[(R)-S(8)-succinyldihydrolipoyl]-L-lysyl-[protein] + CoA [RHEA:15213]

Pathway: L-lysine degradation via saccharopine pathway (amino-acid degradation) in Seonamhaeicola marinus.
